Organism: Mus musculus (translated from human by orthology)
Modification: dephosphorylation

Substrates and sites (the sources may list a subunit or partner of the modifying enzyme):
1. Mapk1: Thr183 [SIGNOR; PMID 7535768]; Tyr185 [SIGNOR; PMID 7535768]
2. Mapk3: Thr203 [SIGNOR; PMID 7535768]; Tyr205 [SIGNOR; PMID 7535768]
3. Runx2: Ser119 [SIGNOR; PMID 27031422]

Enzyme: Dusp1
Protein name: Dual specificity protein phosphatase 1